A KEGG organism pathway
Organism: Rodentibacter haemolyticus (Prokaryotes > Bacteria > other Gammaproteobacteria > Rodentibacter)
Genes are placed on KEGG's reference pathway by orthology. The organism may not use every step.
Only part of this genome's gene assignments is listed here.

## Reactions
- UDP-N-acetyl-alpha-D-glucosamine => UDP-N-acetyl-3-(1-carboxyvinyl)-D-glucosamine. Phosphoenolpyruvate + UDP-N-acetyl-alpha-D-glucosamine <=> UDP-N-acetyl-3-(1-carboxyvinyl)-D-glucosamine + Orthophosphate (R00660, EC 2.5.1.7). Catalysed by UDP-N-acetylglucosamine 1-carboxyvinyltransferase: murA (IHV77_02265).
- UDP-N-acetyl-3-(1-carboxyvinyl)-D-glucosamine => UDP-N-acetylmuramate. UDP-N-acetylmuramate + NAD+ <=> UDP-N-acetyl-3-(1-carboxyvinyl)-D-glucosamine + NADH + H+ (R03191, EC 1.3.1.98). Catalysed by UDP-N-acetylmuramate dehydrogenase: murB (IHV77_09250).
- UDP-N-acetylmuramate => UDP-N-acetylmuramoyl-L-alanine. ATP + UDP-N-acetylmuramate + L-Alanine <=> ADP + Orthophosphate + UDP-N-acetylmuramoyl-L-alanine (R03193, EC 6.3.2.8). Catalysed by UDP-N-acetylmuramate--alanine ligase: murC (IHV77_09640).
- UDP-N-acetylmuramoyl-L-alanine => UDP-N-acetylmuramoyl-L-alanyl-D-glutamate. ATP + UDP-N-acetylmuramoyl-L-alanine + D-Glutamate <=> ADP + Orthophosphate + UDP-N-acetylmuramoyl-L-alanyl-D-glutamate (R02783, EC 6.3.2.9). Catalysed by UDP-N-acetylmuramoylalanine--D-glutamate ligase: murD (IHV77_09625).
- UDP-N-acetylmuramoyl-L-alanyl-gamma-D-glutamyl-L-lysine + D-Alanyl-D-alanine => UDPMurNAc(oyl-L-Ala-D-gamma-Glu-L-Lys-D-Ala-D-Ala). ATP + UDP-N-acetylmuramoyl-L-alanyl-gamma-D-glutamyl-L-lysine + D-Alanyl-D-alanine <=> ADP + Orthophosphate + UDPMurNAc(oyl-L-Ala-D-gamma-Glu-L-Lys-D-Ala-D-Ala) (R04573, EC 6.3.2.10). Catalysed by UDP-N-acetylmuramoyl-tripeptide--D-alanyl-D-alanine ligase: murF (IHV77_09615).
- UDPMurNAc(oyl-L-Ala-D-gamma-Glu-L-Lys-D-Ala-D-Ala) + di-trans,poly-cis-Undecaprenyl phosphate => MurAc(oyl-L-Ala-D-gamma-Glu-L-Lys-D-Ala-D-Ala)-diphospho-undecaprenol. UDPMurNAc(oyl-L-Ala-D-gamma-Glu-L-Lys-D-Ala-D-Ala) + di-trans,poly-cis-Undecaprenyl phosphate <=> UMP + MurAc(oyl-L-Ala-D-gamma-Glu-L-Lys-D-Ala-D-Ala)-diphospho-undecaprenol (R05629, EC 2.7.8.13). Catalysed by phospho-N-acetylmuramoyl-pentapeptide-transferase: mraY (IHV77_09620).
- MurAc(oyl-L-Ala-D-gamma-Glu-L-Lys-D-Ala-D-Ala)-diphospho-undecaprenol => Undecaprenyl-diphospho-N-acetylmuramoyl-(N-acetylglucosamine)-L-alanyl-gamma-D-glutamyl-L-lysyl-D-alanyl-D-alanine. MurAc(oyl-L-Ala-D-gamma-Glu-L-Lys-D-Ala-D-Ala)-diphospho-undecaprenol + UDP-N-acetyl-alpha-D-glucosamine <=> Undecaprenyl-diphospho-N-acetylmuramoyl-(N-acetylglucosamine)-L-alanyl-gamma-D-glutamyl-L-lysyl-D-alanyl-D-alanine + UDP (R05662, EC 2.4.1.227). Catalysed by UDP-N-acetylglucosamine--N-acetylmuramyl-(pentapeptide) pyrophosphoryl-undecaprenol N-acetylglucosamine transferase: murG (IHV77_09635).
- UDP-N-acetylmuramoyl-L-alanyl-D-glutamate => UDP-N-acetylmuramoyl-L-alanyl-gamma-D-glutamyl-meso-2,6-diaminopimelate. ATP + UDP-N-acetylmuramoyl-L-alanyl-D-glutamate + meso-2,6-Diaminoheptanedioate <=> ADP + Orthophosphate + UDP-N-acetylmuramoyl-L-alanyl-gamma-D-glutamyl-meso-2,6-diaminopimelate (R02788, EC 6.3.2.13). Catalysed by UDP-N-acetylmuramoyl-L-alanyl-D-glutamate--2,6-diaminopimelate ligase: murE (IHV77_09610).
- UDP-N-acetylmuramoyl-L-alanyl-gamma-D-glutamyl-meso-2,6-diaminopimelate + D-Alanyl-D-alanine => UDP-N-acetylmuramoyl-L-alanyl-D-glutamyl-6-carboxy-L-lysyl-D-alanyl-D-alanine. ATP + UDP-N-acetylmuramoyl-L-alanyl-gamma-D-glutamyl-meso-2,6-diaminopimelate + D-Alanyl-D-alanine <=> ADP + Orthophosphate + UDP-N-acetylmuramoyl-L-alanyl-D-glutamyl-6-carboxy-L-lysyl-D-alanyl-D-alanine (R04617, EC 6.3.2.10). Catalysed by UDP-N-acetylmuramoyl-tripeptide--D-alanyl-D-alanine ligase: murF.
- UDP-N-acetylmuramoyl-L-alanyl-D-glutamyl-6-carboxy-L-lysyl-D-alanyl-D-alanine + di-trans,poly-cis-Undecaprenyl phosphate => Undecaprenyl-diphospho-N-acetylmuramoyl-L-alanyl-D-glutamyl-meso-2,6-diaminopimeloyl-D-alanyl-D-alanine. UDP-N-acetylmuramoyl-L-alanyl-D-glutamyl-6-carboxy-L-lysyl-D-alanyl-D-alanine + di-trans,poly-cis-Undecaprenyl phosphate <=> UMP + Undecaprenyl-diphospho-N-acetylmuramoyl-L-alanyl-D-glutamyl-meso-2,6-diaminopimeloyl-D-alanyl-D-alanine (R05630, EC 2.7.8.13). Catalysed by phospho-N-acetylmuramoyl-pentapeptide-transferase: mraY.
- Undecaprenyl-diphospho-N-acetylmuramoyl-L-alanyl-D-glutamyl-meso-2,6-diaminopimeloyl-D-alanyl-D-alanine => Undecaprenyl-diphospho-N-acetylmuramoyl-(N-acetylglucosamine)-L-alanyl-D-glutamyl-meso-2,6-diaminopimeloyl-D-alanyl-D-alanine. Undecaprenyl-diphospho-N-acetylmuramoyl-L-alanyl-D-glutamyl-meso-2,6-diaminopimeloyl-D-alanyl-D-alanine + UDP-N-acetyl-alpha-D-glucosamine <=> Undecaprenyl-diphospho-N-acetylmuramoyl-(N-acetylglucosamine)-L-alanyl-D-glutamyl-meso-2,6-diaminopimeloyl-D-alanyl-D-alanine + UDP (R05032, EC 2.4.1.227). Catalysed by UDP-N-acetylglucosamine--N-acetylmuramyl-(pentapeptide) pyrophosphoryl-undecaprenol N-acetylglucosamine transferase: murG.
- UDP-N-acetyl-3-(1-carboxyvinyl)-D-glucosamine => UDP-N-acetylmuramate. UDP-N-acetylmuramate + NADP+ <=> UDP-N-acetyl-3-(1-carboxyvinyl)-D-glucosamine + NADPH + H+ (R03192, EC 1.3.1.98). Catalysed by UDP-N-acetylmuramate dehydrogenase: murB.
- D-Alanine <=> D-Alanyl-D-alanine. ATP + 2 D-Alanine <=> ADP + Orthophosphate + D-Alanyl-D-alanine (R01150, EC 6.3.2.4). Catalysed by D-alanine-D-alanine ligase: IHV77_09645.
- trans,trans-Farnesyl diphosphate => di-trans,poly-cis-Undecaprenyl diphosphate. trans,trans-Farnesyl diphosphate + 8 Isopentenyl diphosphate <=> di-trans,poly-cis-Undecaprenyl diphosphate + 8 Diphosphate (R06447, EC 2.5.1.31). Catalysed by undecaprenyl diphosphate synthase: uppS (IHV77_05035).

## Other genes on the map
- IHV77_09605: peptidoglycan synthase [K03587; EC 3.4.16.4]
- ftsW (IHV77_09630): peptidoglycan glycosyltransferase [K03588; EC 2.4.99.28]
- mtgA (IHV77_03585): monofunctional biosynthetic peptidoglycan transglycosylase [K03814; EC 2.4.99.28]
- mrcB (IHV77_01380): penicillin-binding protein 1B [K05365; EC 2.4.99.28, 3.4.16.4]
- IHV77_06100: penicillin-binding protein 1A [K05366; EC 2.4.99.28, 3.4.16.4]
- mrdA (IHV77_08035): penicillin-binding protein 2 [K05515; EC 3.4.16.4]
- rodA (IHV77_08040): peptidoglycan glycosyltransferase [K05837; EC 2.4.99.28]
- IHV77_08050: serine hydrolase [K07258; EC 3.4.16.4]
- dacB (IHV77_11400): serine-type D-Ala-D-Ala carboxypeptidase [K07259; EC 3.4.16.4, 3.4.21.-]

Name of this pathway: Peptidoglycan biosynthesis - Rodentibacter haemolyticus
KEGG pathway rhae00550
Class: Metabolism > Glycan biosynthesis and metabolism

Peptidoglycan is a macromolecule made of long aminosugar strands cross-linked by short peptides. It forms the cell wall in bacteria surrounding the cytoplasmic membrane. The glycan strands are typically comprised of repeating N-acetylglucosamine (GlcNAc) and N-acetylmuramic acid (MurNAc) disaccharides. Each MurNAc is linked to a peptide of three to five amino acid residues. Disaccharide subunits are first assembled on the cytoplasmic side of the bacterial membrane on a polyisoprenoid anchor (lipid I and II). Polymerization of disaccharide subunits by transglycosylases and cross-linking of glycan strands by transpeptidases occur on the other side of the membrane. Bacterial cell wall biosynthesis inhibitors form a major class of antibiotics.
